Organism: Danio rerio

Ligands in cell-cell communication lists:
Activin AB: listed by CellChatDB; ACTIVIN signalling; secreted signaling; PMID 2457849, 22991378
bmp5: listed by CellChatDB; BMP signalling; secreted signaling; KEGG: mmu04350; PMID 26893264
bmp6: listed by CellChatDB; BMP signalling; secreted signaling; KEGG: mmu04350; PMID 26893264
bmp7a: listed by CellChatDB; BMP signalling; secreted signaling; KEGG: mmu04350; PMID 26893264
bmp7b: listed by CellChatDB; BMP signalling; secreted signaling; KEGG: mmu04350; PMID 26893264
gdf10a: listed by CellChatDB; GDF signalling; secreted signaling; KEGG: mmu04350
gdf10b: listed by CellChatDB; GDF signalling; secreted signaling; KEGG: mmu04350
inhbaa: listed by CellChatDB; ACTIVIN signalling; secreted signaling; KEGG: mmu04350
inhbab: listed by CellChatDB; ACTIVIN signalling; secreted signaling; KEGG: mmu04350
inhbb: listed by CellChatDB; ACTIVIN signalling; secreted signaling; KEGG: mmu04350

Receptor: acvr1bb+acvr2ab